Pathway: Various types of N-glycan biosynthesis - Fusarium oxysporum
KEGG pathway fox00513
Organism: Fusarium oxysporum (Eukaryotes > Fungi > Ascomycetes > Sordariomycetes)
Derived from the reference map by orthology, which does not show that the pathway is active here.
Class: Metabolism > Glycan biosynthesis and metabolism

N-glycan biosynthesis, high-mannose type (module M00074, partly present):
1) (Glc)2 (GlcNAc)2 (Man)9 (Asn)1 => (Glc)1 (GlcNAc)2 (Man)9 (Asn)1. H2O + G00171 <=> D-Glucose + G00010 (R05980, EC 3.2.1.207). Catalysed by mannosyl-oligosaccharide alpha-1,3-glucosidase: FOXG_07678.
2) (Glc)1 (GlcNAc)2 (Man)9 (Asn)1 => (GlcNAc)2 (Man)9 (Asn)1. H2O + G00010 <=> D-Glucose + G00011 (R05981, EC 3.2.1.207). Catalysed by mannosyl-oligosaccharide alpha-1,3-glucosidase: FOXG_07678.
3) (GlcNAc)2 (Man)9 (Asn)1 => (GlcNAc)2 (Man)8 (Asn)1. H2O + G00011 <=> D-Mannose + G10694 (R06722, EC 3.2.1.209). Catalysed by endoplasmic reticulum Man9GlcNAc2 1,2-alpha-mannosidase: FOXG_00435.
4) (GlcNAc)2 (Man)8 (Asn)1 => (GlcNAc)2 (Man)5 (Asn)1. G10694 + 3 H2O <=> G00012 + 3 D-Mannose (R12479, EC 3.2.1.113). Catalysed by mannosyl-oligosaccharide alpha-1,2-mannosidase: FOXG_00977, FOXG_04242, FOXG_05493, FOXG_05692, FOXG_08057, FOXG_11012, FOXG_11769.
5) (GlcNAc)2 (Man)5 (Asn)1 => (GlcNAc)2 (Man)9 (Asn)1. GDP-D-mannose + G10694 <=> GDP + G01813 (R08599, EC 2.4.1.232). Catalysed by alpha 1,6-mannosyltransferase: FOXG_06111.

Further reactions:
- (Glc)3 (GlcNAc)2 (Man)9 (PP-Dol)1 + Protein asparagine => Dolichyl diphosphate + (Glc)3 (GlcNAc)2 (Man)9 (Asn)1. Protein asparagine + G00008 <=> Dolichyl diphosphate + G00009 (R05976, EC 2.4.99.18). Catalysed by dolichyl-diphosphooligosaccharide---protein glycosyltransferase: FOXG_00621; dolichyl-diphosphooligosaccharide---protein glycosyltransferase subunit 3/6: FOXG_05558; dolichyl-diphosphooligosaccharide---protein glycosyltransferase subunit DDOST/WBP1: FOXG_01288.
- UDP-N-acetyl-D-glucosamine + N-Acetyl-D-glucosaminyldiphosphodolichol <=> UDP + N,N'-Chitobiosyldiphosphodolichol (R05970, EC 2.4.1.141). Catalysed by beta-1,4-N-acetylglucosaminyltransferase: FOXG_05466; beta-1,4-N-acetylglucosaminyltransferase: FOXG_11052.
- GDP-D-mannose + N,N'-Chitobiosyldiphosphodolichol <=> GDP + G00003 (R05972, EC 2.4.1.142). Catalysed by beta-1,4-mannosyltransferase: FOXG_06338.
- GDP-D-mannose + G00003 <=> GDP + G00004 (R05973, EC 2.4.1.132). Catalysed by alpha-1,3/alpha-1,6-mannosyltransferase: FOXG_11063.
- G00005 + GDP-D-mannose <=> G10526 + GDP (R06127, EC 2.4.1.131). Catalysed by alpha-1,2-mannosyltransferase: FOXG_12797.
- G10526 + GDP-D-mannose <=> G00006 + GDP (R06128, EC 2.4.1.131). Catalysed by alpha-1,2-mannosyltransferase: FOXG_12797.
- GDP-D-mannose + G00004 <=> GDP + G00005 (R06238, EC 2.4.1.257). Catalysed by alpha-1,3/alpha-1,6-mannosyltransferase: FOXG_11063.
- Dolichyl phosphate D-mannose + G00006 <=> Dolichyl phosphate + G10595 (R06258, EC 2.4.1.258). Catalysed by alpha-1,3-mannosyltransferase: FOXG_08415.
- Dolichyl phosphate D-mannose + G10596 <=> Dolichyl phosphate + G10597 (R06260, EC 2.4.1.260). Catalysed by alpha-1,6-mannosyltransferase: FOXG_00155.
- Dolichyl phosphate D-mannose + G10597 <=> Dolichyl phosphate + G00007 (R06261, EC 2.4.1.261). Catalysed by alpha-1,2-mannosyltransferase: FOXG_08463.

Interactions and regulation (reference wiring, genes placed by orthology):
- FOXG_00435 [MAN1B] is linked to FOXG_00977 [MAN1A_C] group (FOXG_00977 [MAN1A_C], FOXG_04242 [MAN1A_C], FOXG_05493 [MAN1A_C], FOXG_05692 [MAN1A_C], FOXG_08057 [MAN1A_C], FOXG_11012 [MAN1A_C], FOXG_11769 [MAN1A_C]) (relation type not given).

Other genes on the map:
- FOXG_01971: mannan polymerase complexes MNN9 subunit [K05529; EC 2.4.1.232]
- FOXG_13822: hypothetical protein [K05532; EC 2.4.1.-]
- FOXG_11346: mannan polymerase II complex ANP1 subunit [K05533; EC 2.4.1.-]
- FOXG_00102: beta-N-acetylhexosaminidase [K12373; EC 3.2.1.52]
- FOXG_10867: hypothetical protein [K12373; EC 3.2.1.52]
- FOXG_12895: hypothetical protein [K12373; EC 3.2.1.52]
- FOXG_17226: hypothetical protein [K12373; EC 3.2.1.52]

Modules complete in this genome:
- N-glycosylation by oligosaccharyltransferase (M00072)
